One subsystem of EMBL GEMs Shewanella loihica PV 4, a genome-scale metabolic model of Shewanella loihica PV 4: 9 reactions and 13 genes.
The model file names no subsystems; reactions are grouped by the subsystem or pathway that their identifiers have in BiGG, VMH, KEGG or MetaCyc, so a group may be only a fragment of its pathway.

1. 4-(2-Aminoethyl)-1,2-benzenediol:oxygen oxidoreductase(deaminating)(flavin-containing), EC 1.4.99.4
   Dopamine + H2O + O2 -> 3,4-Dihydroxyphenylacetaldehyde + Hydrogen peroxide + Ammonium  (periplasm)

2. Allantoinase, EC 3.5.2.5
   Allantoin + H2O -> Allantoate + H+  (cytosol)

3. Nitrous oxide reductase (nadh), EC 1.7.99.6
   H+ + Nitrous oxide + NADH -> H2O + NAD+ + Nitrogen  (cytosol)
   Genes: WP_011864873.1

4. Nitrate reductase (Ubiquinol-8)
   Ubiquinol-8 [cytosol] + Nitrate [periplasm] -> Ubiquinone-8 [cytosol] + H2O [periplasm] + Nitrite [periplasm]
   Genes: (WP_011865569.1 and WP_011865570.1 and WP_011867002.1) or (WP_011865569.1 and WP_011865570.1 and WP_011867002.1 and WP_011867003.1 and WP_011867004.1) or (WP_011865569.1 and WP_011865570.1 and WP_011867003.1 and WP_011867004.1 and WP_041407111.1)

5. Nitrite Reductase (Ubiquinole-8, periplasm)
   3 Ubiquinol-8 [cytosol] + 2 H+ [periplasm] + Nitrite [periplasm] -> 3 Ubiquinone-8 [cytosol] + 2 H2O [periplasm] + Ammonium [periplasm]
   Genes: WP_011864650.1 and WP_011866952.1 and WP_011866953.1 and WP_011866954.1

6. Nitrite Reductase (Menaquinole-8, periplasm)
   3 Menaquinol 8 [cytosol] + 2 H+ [periplasm] + Nitrite [periplasm] -> 3 Menaquinone 8 [cytosol] + 2 H2O [periplasm] + Ammonium [periplasm]
   Genes: WP_011864650.1 and WP_011866952.1 and WP_011866953.1 and WP_011866954.1

7. Nitrate reductase (Menaquinol-8) (periplasm), EC 1.7.99.4
   Menaquinol 8 [cytosol] + Nitrate [periplasm] -> Menaquinone 8 [cytosol] + H2O [periplasm] + Nitrite [periplasm]
   Genes: (WP_011865569.1 and WP_011865570.1 and WP_011867002.1) or (WP_011865569.1 and WP_011865570.1 and WP_041407111.1)

8. Nitric Oxide reductase (cytochrome b) periplasmic
   Menaquinol 8 [cytosol] + 2 Nitric oxide [periplasm] -> Menaquinone 8 [cytosol] + H2O [periplasm] + Nitrous oxide [periplasm]
   Genes: WP_011864463.1

9. Ureidoglycolate hydrolase, EC 3.5.3.19
   2 H+ + H2O + (-)-Ureidoglycolate -> CO2 + Glyoxylate + 2 Ammonium  (cytosol)
   Genes: WP_011864100.1

Subsystem: Nitrogen metabolism